EMBL GEMs Bartonella rattimassiliensis 15908: Transport, Outer Membrane Porin
Organism: Bartonella rattimassiliensis 15908
58 reactions and 1 gene.
The model file names no subsystems; reactions are grouped by the subsystem or pathway that their identifiers have in BiGG, VMH, KEGG or MetaCyc, so a group may be only a fragment of its pathway.

1. LalaDgluMdap (tripeptide) transport via diffusion (extracellular to periplasm) (3PEPTtex)
   L-alanine-D-glutamate-meso-2,6-diaminoheptanedioate [extracellular space] <-> L-alanine-D-glutamate-meso-2,6-diaminoheptanedioate [periplasm]

2. Acetate transport via diffusion (extracellular to periplasm) (ACtex)
   Acetate [extracellular space] <-> Acetate [periplasm]
   Genes: WP_007346406.1

3. Alpha-ketoglutarate transport via diffusion (extracellular to periplasm) (AKGtex)
   2-Oxoglutarate [extracellular space] <-> 2-Oxoglutarate [periplasm]

4. D-alanyl-D-alanine (DalaDala) transport via diffusion (extracellular to periplasm) (ALAALAtex)
   D-Alanyl-D-alanine [extracellular space] <-> D-Alanyl-D-alanine [periplasm]

5. L-alanine transport via diffusion (extracellular to periplasm) (ALAtex)
   L-Alanine [extracellular space] <-> L-Alanine [periplasm]

6. GlcNAc-anhMurNAc transport via diffusion (extracellular to periplasm) (ANHGMtex)
   N-Acetyl-D-glucosamine(anhydrous)N-Acetylmuramic acid [extracellular space] <-> N-Acetyl-D-glucosamine(anhydrous)N-Acetylmuramic acid [periplasm]

7. L-arginine transport via diffusion (extracellular to periplasm) (ARGtex)
   L-Arginine [extracellular space] <-> L-Arginine [periplasm]

8. L-asparagine transport via diffusion (extracellular to periplasm) (ASNtex)
   L-Asparagine [extracellular space] <-> L-Asparagine [periplasm]

9. Beta-alanine transport via diffusion (extracellular to periplasm) (BALAtex)
   Beta-Alanine [extracellular space] <-> Beta-Alanine [periplasm]

10. Butyrate transport via diffusion (extracellular to periplasm) (BUTtex)
   Butyrate (n-C4:0) [extracellular space] <-> Butyrate (n-C4:0) [periplasm]
   Genes: WP_007346406.1

11. Calcium (Ca+2) transport via diffusion (extracellular to periplasm) (CA2tex), EC 3.6.3.8
   Calcium [extracellular space] <-> Calcium [periplasm]
   Genes: WP_007346406.1

12. Chloride (Cl-1) transport via diffusion (extracellular to periplasm) (CLtex)
   Chloride [extracellular space] <-> Chloride [periplasm]
   Genes: WP_007346406.1

13. CO2 transport via diffusion (extracellular to periplasm) (CO2tex)
   CO2 [extracellular space] <-> CO2 [periplasm]
   Genes: WP_007346406.1

14. Cobalt (Co+2) transport via diffusion (extracellular to periplasm) (COBALT2tex)
   Co2+ [extracellular space] <-> Co2+ [periplasm]
   Genes: WP_007346406.1

15. Copper (Cu+2) transport via diffusion (extracellular to periplasm) (CU2tex)
   Cu2+ [extracellular space] <-> Cu2+ [periplasm]
   Genes: WP_007346406.1

16. D-serine transport via diffusion (extracellular to periplasm) (DSERtex)
   D-Serine [extracellular space] <-> D-Serine [periplasm]

17. Ethanol transport via diffusion (extracellular to periplasm) (ETOHtex)
   Ethanol [extracellular space] <-> Ethanol [periplasm]
   Genes: WP_007346406.1

18. Iron (II) transport via diffusion (extracellular to periplasm) (FE2tex)
   Fe2+ [extracellular space] <-> Fe2+ [periplasm]
   Genes: WP_007346406.1

19. Iron (III) transport via diffusion (extracellular to periplasm) (FE3tex)
   Fe3+ [extracellular space] <-> Fe3+ [periplasm]
   Genes: WP_007346406.1

20. Formate transport via diffusion (extracellular to periplasm) (FORtex)
   Formate [extracellular space] <-> Formate [periplasm]
   Genes: WP_007346406.1

21. Glycero-3-phosphocholine transport via diffusion (extracellular to periplasm) (G3PCtex)
   Sn-Glycero-3-phosphocholine [extracellular space] <-> Sn-Glycero-3-phosphocholine [periplasm]

22. Glycerophoglycerol transport via diffusion (extracellular to periplasm) (G3PGtex)
   Glycerophosphoglycerol [extracellular space] <-> Glycerophosphoglycerol [periplasm]

23. Glycero-3-phospho-1-inositol transport via diffusion (extracellular to periplasm) (G3PItex)
   Sn-Glycero-3-phospho-1-inositol [extracellular space] <-> Sn-Glycero-3-phospho-1-inositol [periplasm]

24. Glycerophosphserine transport via diffusion (extracellular to periplasm) (G3PStex)
   Glycerophosphoserine [extracellular space] <-> Glycerophosphoserine [periplasm]

25. D-glucuronat transport via diffusion (extracellular to periplasm) (GLCURtex)
   D-Glucuronate [extracellular space] <-> D-Glucuronate [periplasm]
   Genes: WP_007346406.1

26. L-glutamine transport via diffusion (extracellular to periplasm) (GLNtex)
   L-Glutamine [extracellular space] <-> L-Glutamine [periplasm]

27. Glycerol-2-phosphate transport via diffusion (extracellular to periplasm) (GLYC2Ptex)
   Glycerol 2-phosphate [extracellular space] <-> Glycerol 2-phosphate [periplasm]

28. Glycerol transport via diffusion (extracellular to periplasm) (GLYCtex)
   Glycerol [extracellular space] <-> Glycerol [periplasm]
   Genes: WP_007346406.1

29. Glycine transport via diffusion (extracellular to periplasm) (GLYtex)
   Glycine [extracellular space] <-> Glycine [periplasm]

30. H2O transport via diffusion (extracellular to periplasm) (H2Otex)
   H2O [extracellular space] <-> H2O [periplasm]
   Genes: WP_007346406.1 (can also be spontaneous)

31. Hydrogen transport via diffusion (extracellular to periplasm) (H2tex)
   H2 [extracellular space] <-> H2 [periplasm]
   Genes: WP_007346406.1

32. L-histidine transport via diffusion (extracellular to periplasm) (HIStex)
   L-Histidine [extracellular space] <-> L-Histidine [periplasm]

33. Proton transport via diffusion (extracellular to periplasm) (Htex)
   H+ [extracellular space] <-> H+ [periplasm]
   Genes: WP_007346406.1

34. Hypoxanthine transport via diffusion (extracellular to periplasm) (HYXNtex)
   Hypoxanthine [extracellular space] <-> Hypoxanthine [periplasm]
   Genes: WP_007346406.1

35. L-isoleucine transport via diffusion (extracellular to periplasm) (ILEtex)
   L-Isoleucine [extracellular space] <-> L-Isoleucine [periplasm]
   Genes: WP_007346406.1

36. Potassium transport via diffusion (extracellular to periplasm) (Ktex)
   Potassium [extracellular space] <-> Potassium [periplasm]
   Genes: WP_007346406.1

37. L-leucine transport via diffusion (extracellular to periplasm) (LEUtex)
   L-Leucine [extracellular space] <-> L-Leucine [periplasm]
   Genes: WP_007346406.1

38. Methanol transport via diffusion (extracellular to periplasm) (MEOHtex)
   Methanol [extracellular space] <-> Methanol [periplasm]
   Genes: WP_007346406.1

39. Magnesium (Mg+2) transport via diffusion (extracellular to periplasm) (MG2tex)
   Magnesium [extracellular space] <-> Magnesium [periplasm]
   Genes: WP_007346406.1

40. Manganese (Mn+2) transport via diffusion (extracellular to periplasm) (MNtex)
   Mn2+ [extracellular space] <-> Mn2+ [periplasm]
   Genes: WP_007346406.1

41. Sodium transport via diffusion (extracellular to periplasm) (NAtex)
   Sodium [extracellular space] <-> Sodium [periplasm]
   Genes: WP_007346406.1

42. Ammonia transport via diffusion (extracellular to periplasm) (NH4tex)
   Ammonium [extracellular space] <-> Ammonium [periplasm]
   Genes: WP_007346406.1 (can also be spontaneous)

43. Nickel transport via diffusion (extracellular to periplasm) (NI2tex)
   Nickel [extracellular space] <-> Nickel [periplasm]
   Genes: WP_007346406.1

44. NMN transport via diffusion (extracellular to periplasm) (NMNtex)
   NMN [extracellular space] <-> NMN [periplasm]

45. Nitrite transport via diffusion (extracellular to periplasm) (NO2tex)
   Nitrite [extracellular space] <-> Nitrite [periplasm]
   Genes: WP_007346406.1

46. Nitrate transport via diffusion (extracellular to periplasm) (NO3tex)
   Nitrate [extracellular space] <-> Nitrate [periplasm]
   Genes: WP_007346406.1

47. L-phenylalanine transport via diffusion (extracellular to periplasm) (PHEtex)
   L-Phenylalanine [extracellular space] <-> L-Phenylalanine [periplasm]

48. Phosphate transport via diffusion (extracellular to periplasm) (PItex)
   Phosphate [extracellular space] <-> Phosphate [periplasm]
   Genes: WP_007346406.1

49. Propionate transport via diffusion (PPAtex)
   Propionate (n-C3:0) [extracellular space] <-> Propionate (n-C3:0) [periplasm]
   Genes: WP_007346406.1

50. L-Prolinylglycine transport via diffusion (extracellular to periplasm) (PROGLYtex)
   L-Prolinylglycine [extracellular space] <-> L-Prolinylglycine [periplasm]

51. L-proline transport via diffusion (extracellular to periplasm) (PROtex)
   L-Proline [extracellular space] <-> L-Proline [periplasm]

52. Putrescine transport via diffusion (extracellular to periplasm) (PTRCtex)
   Putrescine [extracellular space] <-> Putrescine [periplasm]

53. Pyruvate transport via diffusion (extracellular to periplasm) (PYRtex)
   Pyruvate [extracellular space] <-> Pyruvate [periplasm]
   Genes: WP_007346406.1

54. Sulfate transport via diffusion (extracellular to periplasm) (SO4tex)
   Sulfate [extracellular space] <-> Sulfate [periplasm]
   Genes: WP_007346406.1

55. L-tryptophan transport via diffusion (extracellular to periplasm) (TRPtex)
   L-Tryptophan [extracellular space] <-> L-Tryptophan [periplasm]

56. Thiosulfate transport via diffusion (extracellular to periplasm) (TSULtex)
   Thiosulfate [extracellular space] <-> Thiosulfate [periplasm]
   Genes: WP_007346406.1

57. L-tyrosine transport via diffusion (extracellular to periplasm) (TYRtex)
   L-Tyrosine [extracellular space] <-> L-Tyrosine [periplasm]

58. Zinc (Zn+2) transport via diffusion (extracellular to periplasm) (Zn2tex)
   Zinc [extracellular space] <-> Zinc [periplasm]
   Genes: WP_007346406.1